MapMan bin: Protein biosynthesis > mRNA quality control > Exon Junction complex (EJC) > core components > helicase component eIF4A3
Species: Actinidia chinensis
Database: MapMan bin assignment (PLAZA 5.0)
Identifier: 17.3.1.1.1
Parent bin: Protein biosynthesis > mRNA quality control > Exon Junction complex (EJC) > core components

Genes assigned to this bin (1):
- Actinidia13704
